Dimethylallyl diphosphate biosynthesis in Christensenella minuta

Class: Isoprenoid biosynthesis. Proteins placed by automatic annotation (unreviewed entries).

Sub-pathway: dimethylallyl diphosphate from (2E)-4-hydroxy-3-methylbutenyl diphosphate
Step 1 of 1: 4-hydroxy-3-methylbut-2-enyl diphosphate reductase (EC 1.17.7.4). Genes: ispH (HMPREF3293_02300, A0A136Q307)
  dimethylallyl diphosphate + 2 oxidized [2Fe-2S]-[ferredoxin] + H2O = (2E)-4-hydroxy-3-methylbut-2-enyl diphosphate + 2 reduced [2Fe-2S]-[ferredoxin] + 2 H(+) [RHEA:24825]
  isopentenyl diphosphate + 2 oxidized [2Fe-2S]-[ferredoxin] + H2O = (2E)-4-hydroxy-3-methylbut-2-enyl diphosphate + 2 reduced [2Fe-2S]-[ferredoxin] + 2 H(+) [RHEA:24488]
